A KEGG organism pathway
Organism: Hylemonella gracilis (Prokaryotes > Bacteria > Betaproteobacteria > Hylemonella)
Genes are placed on KEGG's reference pathway by orthology. The organism may not use every step.

[Reactions]
  p-Tolualdehyde => Toluate. p-Tolualdehyde + NADP+ + H2O <=> Toluate + NADPH + H+ (R05289, EC 1.2.1.28). Catalysed by benzaldehyde dehydrogenase (NAD): DW355_10220.
  2-Methylbenzaldehyde => o-Toluate. 2-Methylbenzaldehyde + NADP+ + H2O <=> o-Toluate + NADPH + H+ (R05663, EC 1.2.1.28). Catalysed by benzaldehyde dehydrogenase (NAD): DW355_10220.
  3-Methylbenzaldehyde => m-Methylbenzoate. 3-Methylbenzaldehyde + NADP+ + H2O <=> m-Methylbenzoate + NADPH + H+ (R05664, EC 1.2.1.28). Catalysed by benzaldehyde dehydrogenase (NAD): DW355_10220.
  2-Hydroxy-2,4-pentadienoate => 4-Hydroxy-2-oxopentanoate. 2-Hydroxy-2,4-pentadienoate + H2O <=> 4-Hydroxy-2-oxopentanoate (R02601, EC 4.2.1.80). Catalysed by 2-keto-4-pentenoate hydratase: DW355_09030.
  2-Hydroxy-5-methyl-cis,cis-muconate <=> 2-Oxo-5-methyl-cis-muconate (R05389, EC 5.3.2.6). Catalysed by 4-oxalocrotonate tautomerase: DW355_10925, DW355_16490.

This pathway is Xylene degradation - Hylemonella gracilis.
KEGG pathway hgr00622
Class: Metabolism > Xenobiotics biodegradation and metabolism
